One subsystem of AGORA2 Streptococcus pleomorphus DSM 20574, a genome-scale metabolic model of Streptococcus pleomorphus DSM 20574, version 2.01: 4 reactions and 7 genes.

1. 3, 4-Dihydroxyphenylethyleneglycol:NAD+ Oxidoreductase, EC 1.1.1.1
   3,4-Dihydroxymandelaldehyde + H+ + NADH <-> 3,4-Dihydroxyphenylethyleneglycol + NAD+  (cytosol)
   Genes: g.207294.CDS.53

2. prephenate dehydrogenase, EC 1.3.1.12
   NAD+ + Prephenate -> 3-(4-hydroxyphenyl)pyruvate + CO2 + NADH  (cytosol)
   Genes: g.207294.CDS.1719

3. Tyrosine Transaminase, EC 2.6.1.1, 2.6.1.5, 2.6.1.57, 2.6.1.9
   2-Oxoglutarate + L-tyrosine <-> 3-(4-hydroxyphenyl)pyruvate + L-glutamate  (cytosol)
   Genes: (g.207294.CDS.1009 or g.207294.CDS.531 or g.207294.CDS.1861 or g.207294.CDS.431) or g.207294.CDS.1009 or (unknown gene and g.207294.CDS.201)

4. PrephenateNADP+ oxidoreductase(decarboxylating), EC 1.3.1.13
   NADP+ + Prephenate -> 3-(4-hydroxyphenyl)pyruvate + CO2 + NADPH  (cytosol)
   Genes: g.207294.CDS.1719

Genes: g.207294.CDS.53, g.207294.CDS.1719, g.207294.CDS.1009, g.207294.CDS.531, g.207294.CDS.1861, g.207294.CDS.431, g.207294.CDS.201

Subsystem: Tyrosine metabolism